MapMan bin: Vesicle trafficking > Golgi-ER retrograde trafficking
Species: Malus domestica
Database: MapMan bin assignment (PLAZA 5.0)
Identifier: 22.2
Parent bin: Vesicle trafficking
Child terms with annotated genes: Vesicle trafficking > Golgi-ER retrograde trafficking > Coat protein I (COPI) coatomer machinery (24); Vesicle trafficking > Golgi-ER retrograde trafficking > protein cargo receptor activities (22); Vesicle trafficking > Golgi-ER retrograde trafficking > vesicle tethering (27)

Vesicle trafficking > Golgi-ER retrograde trafficking > Coat protein I (COPI) coatomer machinery (24):
MD04G1023700, MD05G1067500, MD05G1263700, MD05G1271000, MD05G1290800, MD06G1214600, MD07G1122900, MD09G1159400, MD09G1190300, MD09G1214300, MD09G1288200, MD10G1077400, MD10G1077500, MD10G1241400, MD10G1251600, MD10G1266600, MD13G1280100, MD14G1225500, MD15G1188300, MD16G1203300, MD17G1145600, MD17G1173400, MD17G1196600, MD17G1280500

Vesicle trafficking > Golgi-ER retrograde trafficking > protein cargo receptor activities (22):
MD07G1307800, MD08G1029200, MD10G1161700, MD15G1365600, MD05G1045400, MD11G1224300, MD15G1258000, MD09G1135200, MD07G1307200, MD03G1209500, MD10G1052300, MD00G1008400, MD15G1257900, MD12G1092000, MD02G1144300, MD05G1173800, MD15G1287700, MD10G1274800, MD08G1180300, MD15G1024700, MD04G1009900, MD17G1124200

Vesicle trafficking > Golgi-ER retrograde trafficking > vesicle tethering (27):
MD09G1116200 MD07G1295800 MD02G1104000 MD11G1004500 MD01G1225300 MD06G1190600 MD06G1015400 MD13G1243900 MD07G1253700 MD07G1159800 MD08G1237500 MD09G1149900 MD15G1429400 MD14G1158600 MD17G1107900 MD15G1224400 MD07G1159900 MD08G1065800 MD07G1253600 MD06G1143400 MD15G1055600 MD17G1137000 MD01G1182800 MD13G1244000 MD07G1159700
MD13G1243800 MD14G1197500
